Disease: Charcot-Marie-Tooth disease type 1F
Species: Mus musculus
Database: Rat Genome Database disease ontology annotations
Description: A Charcot-Marie-Tooth disease type 1 that has material basis in mutation in the NEFL gene.
Identifier: DOID:0110149
Synonyms: Charcot-Marie-Tooth disease, demyelinating, type 1F; Charcot-Marie-Tooth neuropathy, type 1F; CMT 1F; CMT1F
Parent terms: is a Charcot-Marie-Tooth disease type 1; is a autosomal dominant disease; is a autosomal recessive disease
Evidence codes: ISO sequence orthology

Genes annotated directly (1):
- Nefl (neurofilament, light polypeptide): ISO from CTD; ISO from OMIM; ISO from ClinVar PMID:12477167
